L-lysine degradation via saccharopine pathway in Leptospira semungkisensis

Class: Amino-acid degradation. Proteins placed by automatic annotation (unreviewed entries).

Sub-pathway: glutaryl-CoA from L-lysine
Step 6 of 6: dihydrolipoyllysine-residue succinyltransferase (EC 2.3.1.61). Genes: odhB (EHO59_11195, A0A4R9FSQ6)
  N(6)-[(R)-dihydrolipoyl]-L-lysyl-[protein] + succinyl-CoA = N(6)-[(R)-S(8)-succinyldihydrolipoyl]-L-lysyl-[protein] + CoA [RHEA:15213]
